Ubiquinone and other terpenoid-quinone biosynthesis in Bacillus hominis
Subsystem of 2817478.3 (emmamglass/ProbioticsAndWomensHealth), a genome-scale metabolic model of Bacillus hominis. It holds 25 reactions and 41 genes.
The model file names no subsystems; reactions are grouped by the subsystem or pathway that their identifiers have in BiGG, VMH, KEGG or MetaCyc, so a group may be only a fragment of its pathway.
Identifiers like bwe:BcerKBAB4_1442 are KEGG genes, often of other species, which seem to stand in for this genome's matching genes.

1. Tyrosine Transaminase (rxn37937_c), EC 2.6.1.1, 2.6.1.5, 2.6.1.57
   2-Oxoglutarate + L-Tyrosine <-> p-hydroxyphenylpyruvate + L-Glutamate  (cytosol)
   Genes: bwe:BcerKBAB4_1442 or bmyo:BG05_3070 or bwe:BcerKBAB4_1470 or mdv:C5Q96_00430

2. 4-Hydroxyphenylpyruvate-Dioxygenase-Rxn.E (rxn37995_c), EC 1.13.11.27
   O2 + p-hydroxyphenylpyruvate -> Homogentisate + CO2  (cytosol)
   Genes: btm:MC28_4929

3. S-Adenosyl-L-Methionine:3-(All-Trans-Octaprenyl)Benzene-1,2-Diol 2-O-Methyltransferase (rxn03395_c), EC 2.1.1.222
   2-Octaprenyl-6-hydroxyphenol + S-Adenosyl-L-methionine <-> 2-Octaprenyl-6-methoxyphenol + S-Adenosyl-homocysteine + H+  (cytosol)
   Genes: sphc:CVN68_11335 or byl:A4V09_09960 or peo:AS203_03010 or sus:Acid_7436

4. R05614 (rxn32357_c), EC 2.1.1.64
   2-Octaprenyl-3-methyl-5-hydroxy-6-methoxy-1,4-benzoquinone + S-Adenosyl-L-methionine <-> Ubiquinone-8 + S-Adenosyl-homocysteine + 3 H+  (cytosol)
   Genes: sphc:CVN68_11335 or byl:A4V09_09960 or peo:AS203_03010 or sus:Acid_7436

5. S-Adenosyl-L-Methionine:3-Polyprenylcatechol 1-O-Methyltransferase; (rxn33220_c), EC 2.1.1.-, 2.1.1.222
   3-Polyprenylcatechol + S-Adenosyl-L-methionine <-> 2-Polyprenyl-6-methoxyphenol + S-Adenosyl-homocysteine + H+  (cytosol)
   Genes: sphc:CVN68_11335 or byl:A4V09_09960 or peo:AS203_03010 or sus:Acid_7436

6. R08781 (rxn15785_c), EC 2.1.1.114, 2.1.1.64
   2-Polyprenyl-3-methyl-5-hydroxy-6-methoxy-1,4-benzoquinone + S-Adenosyl-L-methionine <-> S-Adenosyl-homocysteine + Q  (cytosol)
   Genes: sphc:CVN68_11335 or byl:A4V09_09960 or peo:AS203_03010 or sus:Acid_7436

7. R08774 (rxn15783_c), EC 2.1.1.201
   2-Polyprenyl-6-methoxy-1,4-benzoquinone + S-Adenosyl-L-methionine <-> 2-Polyprenyl-3-methyl-6-methoxy-1,4-benzoquinone + S-Adenosyl-homocysteine + H+  (cytosol)
   Genes: aai:AARI_01330 or ccha:ELD05_13145 or mfc:BRM9_2366 or crs:FQB35_03005 or mett:CIT01_04625 or fbu:UJ101_01854 or spsy:AZE41_13520 or bmyo:BG05_4378 or ppac:PAP_00210

8. S-Adenosyl-L-Methione:Demethylmenaquinone Methyltransferase (rxn06831_c), EC 2.1.1.163
   S-Adenosyl-L-methionine + 2dmmq7 <-> S-Adenosyl-homocysteine + H+ + mql7  (cytosol)
   Genes: aai:AARI_01330 or ccha:ELD05_13145 or mfc:BRM9_2366 or crs:FQB35_03005 or mett:CIT01_04625 or fbu:UJ101_01854 or spsy:AZE41_13520 or bmyo:BG05_4378 or ppac:PAP_00210

9. S-adenosyl-L-methione:demethylmenaquinol methyltransferase (rxn16584_c), EC 2.1.1.163
   Demethylmenaquinol + S-Adenosyl-L-methionine <-> S-Adenosyl-homocysteine + H+ + Menaquinol  (cytosol)
   Genes: aai:AARI_01330 or ccha:ELD05_13145 or mfc:BRM9_2366 or crs:FQB35_03005 or mett:CIT01_04625 or fbu:UJ101_01854 or spsy:AZE41_13520 or bmyo:BG05_4378 or ppac:PAP_00210

10. Nadh:Menaquinone Oxidoreductase (rxn11156_c), EC 1.6.5.2
   mql7 + NADH + H+ <-> Menaquinol + NAD  (cytosol)
   Genes: dgi:Desgi_2643 or bmyo:BG05_2706 or bwe:BcerKBAB4_3035 or eko:EKO11_2936 or shh:ShL2_00125 or bcz:BCE33L3128 or pact:CA264_10595

11. R08775 (rxn15784_c), EC 1.14.13.-
   NADPH + O2 + 2-Polyprenyl-3-methyl-6-methoxy-1,4-benzoquinone <-> 2-Polyprenyl-3-methyl-5-hydroxy-6-methoxy-1,4-benzoquinone + H2O + NADP  (cytosol)
   Genes: eco:b0662

12. 4-Hydroxybenzoyl-CoA hydrolase (rxn00965_c), EC 3.1.2.23
   4-Hydroxybenzoyl-CoA + H2O -> 4-Hydroxybenzoate + CoA + H+  (cytosol)
   Genes: gpb:HDN1F_32790

13. rxn03397_c, EC 2.1.1.201
   2-Octaprenyl-6-methoxy-1,4-benzoquinone + S-Adenosyl-L-methionine -> 2-Octaprenyl-3-methyl-6-methoxy-1,4-benzoquinone + S-Adenosyl-homocysteine + H+  (cytosol)
   Genes: aai:AARI_01330 or ccha:ELD05_13145 or mfc:BRM9_2366 or crs:FQB35_03005 or mett:CIT01_04625 or fbu:UJ101_01854 or spsy:AZE41_13520 or bmyo:BG05_4378 or ppac:PAP_00210

14. 2-Octaprenyl-3-Methyl-6-Methoxy-1,4-Benzoquinone ,Nadph2:Oxygen Oxidoreductase (rxn04139_c), EC 1.14.13.-
   NADPH + O2 + 3 H+ + 2-Octaprenyl-3-methyl-6-methoxy-1,4-benzoquinone -> 2-Octaprenyl-3-methyl-5-hydroxy-6-methoxy-1,4-benzoquinone + H2O + NADP  (cytosol)
   Genes: eco:b0662

15. Menf (rxn19940_c), EC 5.4.4.2, 5.4.99.6
   Chorismate <-> Isochorismate  (cytosol)
   Genes: bmyo:BG05_1167

16. Sephchc Synthase (rxn17648_c), EC 2.2.1.9
   2-Oxoglutarate + H+ + Isochorismate -> CO2 + 2-Succinyl-5-enolpyruvyl-6-hydroxy-3-cyclohexene-1-carboxylate  (cytosol)
   Genes: bcg:BCG9842_B0252

17. 5-Enolpyruvoyl-6-Hydroxy-2-Succinylcyclohex-3-Ene-1-Carboxylate Pyruvate-Lyase [(1R,6R)-6-Hydroxy-2-Succinylcyclohexa-2,4-Diene-1-Carboxylate-Forming] (rxn25492_c), EC 4.2.99.20
   2-Succinyl-5-enolpyruvyl-6-hydroxy-3-cyclohexene-1-carboxylate -> SHCHC + Pyruvate  (cytosol)
   Genes: lwe:lwe1692 or bwe:BcerKBAB4_4696 or ter:Tery_4069

18. (1R,6R)-6-hydroxy-2-succinylcyclohexa-2,4-diene-1-carboxylate hydrolyase (2-succinylbenzoate-forming) (rxn20471_c), EC 4.2.1.113
   SHCHC -> H2O + Succinylbenzoate  (cytosol)
   Genes: btk:BT9727_4584

19. O-Succinylbenzoate:CoA ligase (AMP-forming) (rxn02831_c), EC 6.2.1.26
   Succinylbenzoate + ATP + CoA -> Succinylbenzoyl-CoA + PPi + AMP + H+  (cytosol)
   Genes: btro:FJR70_18235

20. Naphthoate Synthase (rxn32673_c), EC 4.1.3.36
   Succinylbenzoyl-CoA + H+ <-> H2O + 1,4-Dihydroxy-2-naphthoyl-CoA  (cytosol)
   Genes: btc:CT43_CH4878

21. 1,4-dihydroxy-2-naphthoyl-CoA hydrolase (rxn25494_c), EC 3.1.2.28
   1,4-Dihydroxy-2-naphthoyl-CoA + H2O -> 1-4-Dihydroxy-2-naphthoate + CoA + H+  (cytosol)
   Genes: bwe:BcerKBAB4_4737 or slw:BRW62_04805

22. rxn04673 (rxn04673_c), EC 2.5.1.-
   Phytyl diphosphate + 1-4-Dihydroxy-2-naphthoate -> Demethylphylloquinone + CO2 + PPi + 2 H+  (cytosol)
   Genes: bww:bwei_1872 or bwe:BcerKBAB4_4699

23. rxn04674 (rxn04674_c), EC 2.1.1.163
   S-Adenosyl-L-methionine + Demethylphylloquinone -> Vitamin K1 + S-Adenosyl-homocysteine + H+  (cytosol)
   Genes: aai:AARI_01330 or ccha:ELD05_13145 or mfc:BRM9_2366 or crs:FQB35_03005 or mett:CIT01_04625 or fbu:UJ101_01854 or spsy:AZE41_13520 or bmyo:BG05_4378 or ppac:PAP_00210

24. R07501 (rxn23797_c), EC 2.1.1.-, 2.1.1.295
   2-Methyl-6-phytylquinol + S-Adenosyl-L-methionine -> 2,3-Dimethyl-5-phytylquinol + S-Adenosyl-homocysteine + H+  (cytosol)
   Genes: dsa:Desal_0296

25. R08588 (rxn15754_c), EC 1.21.-.-
   Dehypoxanthine futalosine -> Cyclic de-hypoxanthine futalosine + 2 H+  (cytosol)
   Genes: tts:Ththe16_1102

Genes: bwe:BcerKBAB4_4737, slw:BRW62_04805, dgi:Desgi_2643, bmyo:BG05_2706, bwe:BcerKBAB4_3035, eko:EKO11_2936, shh:ShL2_00125, bcz:BCE33L3128, pact:CA264_10595, bww:bwei_1872, bwe:BcerKBAB4_4699, lwe:lwe1692, bwe:BcerKBAB4_4696, ter:Tery_4069, btc:CT43_CH4878, btro:FJR70_18235, bwe:BcerKBAB4_1442, bmyo:BG05_3070, bwe:BcerKBAB4_1470, mdv:C5Q96_00430, sphc:CVN68_11335, byl:A4V09_09960, peo:AS203_03010, sus:Acid_7436, gpb:HDN1F_32790, aai:AARI_01330, ccha:ELD05_13145, mfc:BRM9_2366, crs:FQB35_03005, mett:CIT01_04625, fbu:UJ101_01854, spsy:AZE41_13520, bmyo:BG05_4378, ppac:PAP_00210, bmyo:BG05_1167, btk:BT9727_4584, btm:MC28_4929, dsa:Desal_0296, tts:Ththe16_1102, eco:b0662, bcg:BCG9842_B0252